1,4-dihydroxy-2-naphthoate biosynthesis in Flavobacterium nackdongense

Class: Quinol/quinone metabolism. Proteins placed by automatic annotation (unreviewed entries).

Sub-pathway: 1,4-dihydroxy-2-naphthoate from chorismate
Step 2 of 7: 2-succinyl-5-enolpyruvyl-6-hydroxy-3-cyclohexene-1-carboxylic-acid synthase (EC 2.2.1.9). Genes: menD (E1750_03950, A0A4P6Y6H3)
  isochorismate + 2-oxoglutarate + H(+) = 5-enolpyruvoyl-6-hydroxy-2-succinyl-cyclohex-3-ene-1-carboxylate + CO2 [RHEA:25593]
Step 6 of 7: 1,4-dihydroxy-2-naphthoyl-CoA synthase (EC 4.1.3.36). Genes: menB (E1750_01275, A0A4P6YB59)
  2-succinylbenzoyl-CoA + H(+) = 1,4-dihydroxy-2-naphthoyl-CoA + H2O [RHEA:26562]
